AGORA2 Yersinia pseudotuberculosis IP 31758: Glycerophospholipid metabolism (part 2 of 2)
Organism: Yersinia pseudotuberculosis IP 31758
205 reactions and 77 genes.

105. anteisoheptadecanoyl-CDPdiacylglycerol-serine O-phosphatidyltransferase (PSSAAI17), EC 2.7.8.8
   CDP-1,2-dianteisoheptadecanoylglycerol (14-methyl-hexadecanoyl, anteiso-C17) + L-serine => CMP + H+ + Phosphatidylserine (14-methyl-hexadecanoyl, anteiso-C17)  (cytosol)
   Genes: YPSIP31758_RS17380
   MetaNetX MNXR28684

106. anteisoheptadecanoyl-phosphatidylserine decarboxylase (PSDAI17), EC 4.1.1.65
   H+ + Phosphatidylserine (14-methyl-hexadecanoyl, anteiso-C17) => CO2 + Phosphatidylethanolamine (14-methyl-hexadecanoyl, anteiso-C17)  (cytosol)
   Genes: YPSIP31758_RS19685
   MetaNetX MNXR28690

107. isotetradecanoyl-glycerol-3-phosphate O-acyltransferase (G3PATI14), EC 2.3.1.15
   Glycerol 3-phosphate + H+ + fa1coa,Iso-C14:0 CoA Isotetradecanoyl-CoA => 1-isotetradecanoyl-sn-glycerol 3-phosphate (12-methyl-tridecanoyl, iso-C14) + CoA  (cytosol)
   Genes: (YPSIP31758_RS20240 or plsY) or (YPSIP31758_RS04155 and YPSIP31758_RS09220)
   MetaNetX MNXR28664

108. isotetradecanoyl-1-acylglycerol-3-phosphate O-acyltransferase (ACOAAGPATI14), EC 2.3.1.51
   1-isotetradecanoyl-sn-glycerol 3-phosphate (12-methyl-tridecanoyl, iso-C14) + fa1coa,Iso-C14:0 CoA Isotetradecanoyl-CoA => CoA + H+ + 1,2-diisotetradecanoyl-sn-glycerol 3-phosphate (12-methyl-tridecanoyl, iso-C14)  (cytosol)
   Genes: EL213_RS15000 or YPSIP31758_RS16355 or YPSIP31758_RS04285 or WP_002212177.1
   MetaNetX MNXR28673

109. isotetradecanoyl-phosphatidate cytidylyltransferase (DASYNI14), EC 2.7.7.41
   CTP + H+ + 1,2-diisotetradecanoyl-sn-glycerol 3-phosphate (12-methyl-tridecanoyl, iso-C14) => CDP-1,2-diisotetradecanoylglycerol (12-methyl-tridecanoyl, iso-C14) + Diphosphate  (cytosol)
   Genes: WP_002212137.1 or EL213_RS15005 or YPSIP31758_RS16360 or YPSIP31758_RS06460
   MetaNetX MNXR80503

110. isotetradecanoyl-CDPdiacylglycerolsn-glycerol-3-phosphate 3-phosphatidyltransferase (PGSAI14), EC 2.7.8.5
   CDP-1,2-diisotetradecanoylglycerol (12-methyl-tridecanoyl, iso-C14) + Glycerol 3-phosphate => CMP + H+ + Phosphatidylglycerophosphate (12-methyltridecanoyl, iso-C14)  (cytosol)
   Genes: YPSIP31758_RS16365 or YPSIP31758_RS12590 or pgsA
   MetaNetX MNXR28718

111. isotetradecanoyl-Phosphatidylglycerophosphate phosphohydrolase (PGPPI14), EC 3.1.3.27
   H2O + Phosphatidylglycerophosphate (12-methyltridecanoyl, iso-C14) => Phosphatidylglycerol (12-methyltridecanoyl, iso-C14) + phosphate  (cytosol)
   Genes: (pgpA or YPSIP31758_RS16910) or (YPSIP31758_RS10915 or pgpB)
   MetaNetX MNXR28724

112. isotetradecanoyl-CDPdiacylglycerol-serine O-phosphatidyltransferase (PSSAI14), EC 2.7.8.8
   CDP-1,2-diisotetradecanoylglycerol (12-methyl-tridecanoyl, iso-C14) + L-serine => CMP + H+ + Phosphatidylserine (12-methyl-tridecanoyl, iso-C14)  (cytosol)
   Genes: YPSIP31758_RS17380
   MetaNetX MNXR28685

113. isotetradecanoyl-phosphatidylserine decarboxylase (PSDI14), EC 4.1.1.65
   H+ + Phosphatidylserine (12-methyl-tridecanoyl, iso-C14) => CO2 + Phosphatidylethanolamine (12-methyl-tridecanoyl, iso-C14)  (cytosol)
   Genes: YPSIP31758_RS19685
   MetaNetX MNXR28691

114. isopentadecanoyl-glycerol-3-phosphate O-acyltransferase (G3PATI15), EC 2.3.1.15
   Glycerol 3-phosphate + H+ + fa3coa,Iso-C15:0 CoA Isopentadecanoyl-CoA => 1-isopentadecanoyl-sn-glycerol 3-phosphate (13-methyl-tetradecanoyl, iso-C15) + CoA  (cytosol)
   Genes: (YPSIP31758_RS20240 or plsY) or (YPSIP31758_RS09220 and YPSIP31758_RS04155)
   MetaNetX MNXR28665

115. isopentadecanoyl-1-acylglycerol-3-phosphate O-acyltransferase (ACOAAGPATI15), EC 2.3.1.51
   1-isopentadecanoyl-sn-glycerol 3-phosphate (13-methyl-tetradecanoyl, iso-C15) + fa3coa,Iso-C15:0 CoA Isopentadecanoyl-CoA => CoA + H+ + 1,2-diisopentadecanoyl-sn-glycerol 3-phosphate (13-methyl-tetradecanoyl, iso-C15)  (cytosol)
   Genes: EL213_RS15000 or YPSIP31758_RS16355 or YPSIP31758_RS04285 or WP_002212177.1
   MetaNetX MNXR28674

116. isopentadecanoyl-phosphatidate cytidylyltransferase (DASYNI15), EC 2.7.7.41
   CTP + H+ + 1,2-diisopentadecanoyl-sn-glycerol 3-phosphate (13-methyl-tetradecanoyl, iso-C15) => CDP-1,2-diisopentadecanoylglycerol (13-methyl-tetradecanoyl, iso-C15) + Diphosphate  (cytosol)
   Genes: EL213_RS15005 or YPSIP31758_RS16360 or YPSIP31758_RS06460 or WP_002212137.1
   MetaNetX MNXR80504

117. isopentadecanoyl-CDPdiacylglycerolsn-glycerol-3-phosphate 3-phosphatidyltransferase (PGSAI15), EC 2.7.8.5
   CDP-1,2-diisopentadecanoylglycerol (13-methyl-tetradecanoyl, iso-C15) + Glycerol 3-phosphate => CMP + H+ + Phosphatidylglycerophosphate (13-methyltetradecanoyl, iso-C15)  (cytosol)
   Genes: YPSIP31758_RS16365 or YPSIP31758_RS12590 or pgsA
   MetaNetX MNXR28719

118. isopentadecanoyl-Phosphatidylglycerophosphate phosphohydrolase (PGPPI15), EC 3.1.3.27
   H2O + Phosphatidylglycerophosphate (13-methyltetradecanoyl, iso-C15) => Phosphatidylglycerol (13-methyltetradecanoyl, iso-C15) + phosphate  (cytosol)
   Genes: (YPSIP31758_RS16910 or pgpA) or (pgpB or YPSIP31758_RS10915)
   MetaNetX MNXR28725

119. isopentadecanoyl-CDPdiacylglycerol-serine O-phosphatidyltransferase (PSSAI15), EC 2.7.8.8
   CDP-1,2-diisopentadecanoylglycerol (13-methyl-tetradecanoyl, iso-C15) + L-serine => CMP + H+ + Phosphatidylserine (13-methyl-tetradecanoyl, iso-C15)  (cytosol)
   Genes: YPSIP31758_RS17380
   MetaNetX MNXR28686

120. isopentadecanoyl-phosphatidylserine decarboxylase (PSDI15), EC 4.1.1.65
   H+ + Phosphatidylserine (13-methyl-tetradecanoyl, iso-C15) => CO2 + Phosphatidylethanolamine (13-methyl-tetradecanoyl, iso-C15)  (cytosol)
   Genes: YPSIP31758_RS19685
   MetaNetX MNXR28692

121. isohexadecanoyl-glycerol-3-phosphate O-acyltransferase (G3PATI16), EC 2.3.1.15
   Glycerol 3-phosphate + H+ + fa6coa,Iso-C16:0 CoA Isohexadecanoyl-CoA => 1-isohexadecanoyl-sn-glycerol 3-phosphate (14-methyl-pentadecanoyl, iso-C16) + CoA  (cytosol)
   Genes: (plsY or YPSIP31758_RS20240) or (YPSIP31758_RS09220 and YPSIP31758_RS04155)
   MetaNetX MNXR28667

122. isohexadecanoyl-1-acylglycerol-3-phosphate O-acyltransferase (ACOAAGPATI16), EC 2.3.1.51
   1-isohexadecanoyl-sn-glycerol 3-phosphate (14-methyl-pentadecanoyl, iso-C16) + fa6coa,Iso-C16:0 CoA Isohexadecanoyl-CoA => CoA + H+ + 1,2-diisohexadecanoyl-sn-glycerol 3-phosphate (14-methyl-pentadecanoyl, iso-C16)  (cytosol)
   Genes: WP_002212177.1 or YPSIP31758_RS16355 or YPSIP31758_RS04285 or EL213_RS15000
   MetaNetX MNXR28676

123. isohexadecanoyl-phosphatidate cytidylyltransferase (DASYNI16), EC 2.7.7.41
   CTP + H+ + 1,2-diisohexadecanoyl-sn-glycerol 3-phosphate (14-methyl-pentadecanoyl, iso-C16) => CDP-1,2-diisohexadecanoylglycerol (14-methyl-pentadecanoyl, iso-C16) + Diphosphate  (cytosol)
   Genes: WP_002212137.1 or YPSIP31758_RS06460 or EL213_RS15005 or YPSIP31758_RS16360
   MetaNetX MNXR80506

124. isohexadecanoyl-CDPdiacylglycerolsn-glycerol-3-phosphate 3-phosphatidyltransferase (PGSAI16), EC 2.7.8.5
   CDP-1,2-diisohexadecanoylglycerol (14-methyl-pentadecanoyl, iso-C16) + Glycerol 3-phosphate => CMP + H+ + Phosphatidylglycerophosphate (14-methylpentadecanoyl, iso-C16)  (cytosol)
   Genes: pgsA or YPSIP31758_RS12590 or YPSIP31758_RS16365
   MetaNetX MNXR28721

125. isohexadecanoyl-Phosphatidylglycerophosphate phosphohydrolase (PGPPI16), EC 3.1.3.27
   H2O + Phosphatidylglycerophosphate (14-methylpentadecanoyl, iso-C16) => Phosphatidylglycerol (14-methylpentadecanoyl, iso-C16) + phosphate  (cytosol)
   Genes: (YPSIP31758_RS16910 or pgpA) or (pgpB or YPSIP31758_RS10915)
   MetaNetX MNXR28727

126. isohexadecanoyl-CDPdiacylglycerol-serine O-phosphatidyltransferase (PSSAI16), EC 2.7.8.8
   CDP-1,2-diisohexadecanoylglycerol (14-methyl-pentadecanoyl, iso-C16) + L-serine => CMP + H+ + Phosphatidylserine (14-methyl-pentadecanoyl, iso-C16)  (cytosol)
   Genes: YPSIP31758_RS17380
   MetaNetX MNXR28688

127. isohexadecanoyl-phosphatidylserine decarboxylase (PSDI16), EC 4.1.1.65
   H+ + Phosphatidylserine (14-methyl-pentadecanoyl, iso-C16) => CO2 + Phosphatidylethanolamine (14-methyl-pentadecanoyl, iso-C16)  (cytosol)
   Genes: YPSIP31758_RS19685
   MetaNetX MNXR28694

128. isoheptadecanoyl-glycerol-3-phosphate O-acyltransferase (G3PATI17), EC 2.3.1.15
   Glycerol 3-phosphate + fa11coa, Iso-C17:0 CoA Isoheptadecanoyl-CoA => 1-isoheptadecanoyl-sn-glycerol 3-phosphate (15-methyl-hexadecanoyl, iso-C17) + CoA  (cytosol)
   Genes: (plsY or YPSIP31758_RS20240) or (YPSIP31758_RS04155 and YPSIP31758_RS09220)
   MetaNetX MNXR28662

129. isoheptadecanoyl-1-acylglycerol-3-phosphate O-acyltransferase (ACOAAGPATI17), EC 2.3.1.51
   1-isoheptadecanoyl-sn-glycerol 3-phosphate (15-methyl-hexadecanoyl, iso-C17) + fa11coa, Iso-C17:0 CoA Isoheptadecanoyl-CoA => CoA + 1,2-diisoheptadecanoyl-sn-glycerol 3-phosphate (15-methyl-hexadecanoyl, iso-C17)  (cytosol)
   Genes: WP_002212177.1 or YPSIP31758_RS16355 or YPSIP31758_RS04285 or EL213_RS15000
   MetaNetX MNXR28672

130. isoheptadecanoyl-phosphatidate cytidylyltransferase (DASYNI17), EC 2.7.7.41
   CTP + H+ + 1,2-diisoheptadecanoyl-sn-glycerol 3-phosphate (15-methyl-hexadecanoyl, iso-C17) => CDP-1,2-diisoheptadecanoylglycerol (15-methyl-hexadecanoyl, iso-C17) + Diphosphate  (cytosol)
   Genes: YPSIP31758_RS06460 or YPSIP31758_RS16360 or EL213_RS15005 or WP_002212137.1
   MetaNetX MNXR80501

131. isoheptadecanoyl-CDPdiacylglycerolsn-glycerol-3-phosphate 3-phosphatidyltransferase (PGSAI17), EC 2.7.8.5
   CDP-1,2-diisoheptadecanoylglycerol (15-methyl-hexadecanoyl, iso-C17) + Glycerol 3-phosphate => CMP + H+ + Phosphatidylglycerophosphate (15-methyl-hexadecanoyl, iso-C17)  (cytosol)
   Genes: pgsA or YPSIP31758_RS16365 or YPSIP31758_RS12590
   MetaNetX MNXR28716

132. isoheptadecanoyl-Phosphatidylglycerophosphate phosphohydrolase (PGPPI17), EC 3.1.3.27
   H2O + Phosphatidylglycerophosphate (15-methyl-hexadecanoyl, iso-C17) => Phosphatidylglycerol (15-methyl-hexadecanoyl, iso-C17) + phosphate  (cytosol)
   Genes: (YPSIP31758_RS16910 or pgpA) or (pgpB or YPSIP31758_RS10915)
   MetaNetX MNXR28722

133. isoheptadecanoyl-CDPdiacylglycerol-serine O-phosphatidyltransferase (PSSAI17), EC 2.7.8.8
   CDP-1,2-diisoheptadecanoylglycerol (15-methyl-hexadecanoyl, iso-C17) + L-serine => CMP + H+ + Phosphatidylserine (15-methyl-hexadecanoyl, iso-C17)  (cytosol)
   Genes: YPSIP31758_RS17380
   MetaNetX MNXR28683

134. isoheptadecanoyl-phosphatidylserine decarboxylase (PSDI17), EC 4.1.1.65
   H+ + Phosphatidylserine (15-methyl-hexadecanoyl, iso-C17) => CO2 + Phosphatidylethanolamine (15-methyl-hexadecanoyl, iso-C17)  (cytosol)
   Genes: YPSIP31758_RS19685
   MetaNetX MNXR28689

135. glycerol-3-phosphate dehydrogenase (NADP) (G3PD2), EC 1.1.1.94
   Glycerol 3-phosphate + NADP+ => Dihydroxyacetone phosphate + H+ + NADPH  (cytosol)
   Genes: YPSIP31758_RS01690 or YPSIP31758_RS01690
   Rhea 11099; KEGG R00844; MetaNetX MNXR99877

136. glycerol-3-phosphate dehydrogenase (ubiquinone-8) (G3PD5), EC 1.1.99.5
   Glycerol 3-phosphate + Ubiquinone-8 => Dihydroxyacetone phosphate + Ubiquinol-8  (cytosol)
   Genes: glpD
   MetaNetX MNXR69074

137. glycerol-3-phosphate dehydrogenase (menaquinone-8) (G3PD6), EC 1.1.99.5
   Glycerol 3-phosphate + Menaquinone 8 => Dihydroxyacetone phosphate + Menaquinol 8  (cytosol)
   Genes: YPSIP31758_RS21445 or ((YPSIP31758_RS02480 or WP_012104318.1) and YPSIP31758_RS02475)
   MetaNetX MNXR26706

138. glycerol-3-phosphate dehydrogenase (demethylmenaquinone-8) (G3PD7), EC 1.1.99.5
   2-Demethylmenaquinone 8 + Glycerol 3-phosphate => 2-Demethylmenaquinol 8 + Dihydroxyacetone phosphate  (cytosol)
   Genes: YPSIP31758_RS21445 or ((WP_012104318.1 or YPSIP31758_RS02480) and YPSIP31758_RS02475)
   MetaNetX MNXR69075

139. glycerol 3 phosphate dehydrogenase FAD irreversible (G3PD8i)
   FAD + Glycerol 3-phosphate => Dihydroxyacetone phosphate + FADH2  (cytosol)
   Genes: (WP_012104318.1 or YPSIP31758_RS02480) or YPSIP31758_RS21445 or YPSIP31758_RS02475 or glpD

140. Glycerophosphodiester glycerophosphohydrolase (GPDGPH)
   Glycerophosphodiester + H2O <=> Glycerol 3-phosphate + H+ + alcohol  (cytosol)
   Genes: EL213_RS10275 or WP_041175787.1

141. Phosphatidylserine syntase (n-C14:0) (PSSA140), EC 2.7.8.8
   CDP-1,2-ditetradecanoylglycerol + L-serine => CMP + H+ + phosphatidylserine (ditetradecanoyl, n-C14:0)  (cytosol)
   Genes: YPSIP31758_RS17380
   MetaNetX MNXR69813

142. Phosphatidylserine decarboxylase (n-C14:0) (PSD140), EC 4.1.1.65
   H+ + phosphatidylserine (ditetradecanoyl, n-C14:0) => CO2 + phosphatidylethanolamine (ditetradecanoyl, n-C14:0)  (cytosol)
   Genes: YPSIP31758_RS19685
   MetaNetX MNXR69802

143. N-Acyl-L-amino-acid amidohydrolase (ALAAH)
   N-Acyl-L-amino acid + H2O <=> R total + H+ + L-2-Amino acid  (cytosol)
   Genes: WP_012104836.1

144. 6-carboxyhexanoate-CoA ligase (CHCOAL), EC 6.2.1.14
   ATP + CoA + Pimelate => AMP + Pimeloyl-CoA + Diphosphate  (cytosol)
   MetaNetX MNXR1141

145. diacylglycerol kinase (n-C12:0) (DAGK120), EC 2.7.1.107
   1,2-Diacyl-sn-glycerol (didodecanoyl, n-C12:0) + ATP => ADP + H+ + 1,2-didodecanoyl-sn-glycerol 3-phosphate  (cytosol)
   Genes: YPSIP31758_RS20235 or EL213_RS18895
   MetaNetX MNXR94179

146. diacylglycerol kinase (n-C14:0) (DAGK140), EC 2.7.1.107
   1,2-Diacyl-sn-glycerol (ditetradecanoyl, n-C14:0) + ATP => ADP + H+ + 1,2-ditetradecanoyl-sn-glycerol 3-phosphate  (cytosol)
   Genes: YPSIP31758_RS20235 or EL213_RS18895
   MetaNetX MNXR94180

147. diacylglycerol kinase (n-C14:1) (DAGK141), EC 2.7.1.107
   1,2-Diacyl-sn-glycerol (ditetradec-7-enoyl, n-C14:1) + ATP => ADP + H+ + 1,2-ditetradec-7-enoyl-sn-glycerol 3-phosphate  (cytosol)
   Genes: EL213_RS18895 or YPSIP31758_RS20235
   MetaNetX MNXR94181

148. diacylglycerol kinase (n-C16:0) (DAGK160), EC 2.7.1.107
   1,2-Diacyl-sn-glycerol (dihexadecanoyl, n-C16:0) + ATP => ADP + H+ + 1,2-dihexadecanoyl-sn-glycerol 3-phosphate  (cytosol)
   Genes: YPSIP31758_RS20235 or EL213_RS18895
   MetaNetX MNXR82117

149. diacylglycerol kinase (n-C16:1) (DAGK161), EC 2.7.1.107
   1,2-Diacyl-sn-glycerol (dihexadec-9-enoyl, n-C16:1) + ATP => ADP + H+ + 1,2-dihexadec-9-enoyl-sn-glycerol 3-phosphate  (cytosol)
   Genes: YPSIP31758_RS20235 or EL213_RS18895
   MetaNetX MNXR94182

150. diacylglycerol kinase (n-C18:0) (DAGK180), EC 2.7.1.107
   1,2-Diacyl-sn-glycerol (dioctadecanoyl, n-C18:0) + ATP => ADP + H+ + 1,2-dioctadecanoyl-sn-glycerol 3-phosphate  (cytosol)
   Genes: YPSIP31758_RS20235 or EL213_RS18895
   MetaNetX MNXR94183

151. diacylglycerol kinase (n-C18:1) (DAGK181), EC 2.7.1.107
   1,2-Diacyl-sn-glycerol (dioctadec-11-enoyl, n-C18:1) + ATP => ADP + H+ + 1,2-dioctadec-11-enoyl-sn-glycerol 3-phosphate  (cytosol)
   Genes: EL213_RS18895 or YPSIP31758_RS20235
   MetaNetX MNXR94184

152. Ethanolamine-Phosphate Cytidylyltransferase (EPCTX), EC 2.7.7.14
   (2-Aminoethyl)phosphonate + CTP + H+ => CMP-2-aminoethylphosphonate + Diphosphate  (cytosol)
   Genes: YPSIP31758_RS15965

153. Glycerol 1,2-cyclic phosphate 2-glycerophosphohydrolase (GCPGPH)
   Glycerol 1,2-cyclic phosphate + H2O <=> DL-Glyceryl 1-phosphate  (cytosol)
   Genes: EL213_RS10275 or WP_041175787.1

154. Glycerophosphodiester Phosphodiesterase (Glycerophosphocholine) (GPDDA1), EC 3.1.4.2, 3.1.4.46
   sn-Glycero-3-phosphocholine + H2O => Choline + Glycerol 3-phosphate + H+  (cytosol)
   Genes: (YPSIP31758_RS11605 or YPSIP31758_RS02645 or YPSIP31758_RS11580 or WP_012104314.1 or EL213_RS10250 or YPSIP31758_RS17155 or ugpQ) or YPSIP31758_RS02465 or (EL213_RS10275 or WP_041175787.1)
   Rhea 16064; KEGG R01030; MetaNetX MNXR100410

155. Choline dehydrogenase (NADP) (CHOLDH)
   Choline + NADP+ <=> betaine aldehyde + H+ + NADPH  (cytosol)
   Genes: EL213_RS07395 or EL213_RS01195 or YPSIP31758_RS11125

156. Phosphatidylcholine:Sterol O-Acyltransferase (HMR_0634), EC 2.3.1.43
   cholesterol + Phosphatidylcholine => lysophosphatidylcholine + cholesterol ester  (cytosol)
   Genes: WP_012105479.1 or YPSIP31758_RS15475
   Rhea 21207; KEGG R02114

157. Lysolecithin 2,3-acylmutase (LPCHOL23AM)
   2-Acyl-Sn-Glycero-3-Phosphocholine <=> lysophosphatidylcholine  (cytosol)
   Genes: YPSIP31758_RS19355 or glmM

158. anteisoheptadecanoyl-Diacylglycerol kinase (IAHDGK), EC 2.7.1.107
   1,2-Dianteisoheptadecanoyl-sn-glycerol + ATP => ADP + H+ + 1,2-dianteisoheptadecanoyl-sn-glycerol 3-phosphate (14-methyl-hexadecanoyl, anteiso-C17)  (cytosol)
   Genes: EL213_RS18895 or YPSIP31758_RS20235
   MetaNetX MNXR28711

159. anteisopentadecanoyl-Diacylglycerol kinase (IAPDGK), EC 2.7.1.107
   1,2-Dianteisopentadecanoyl-sn-glycerol + ATP => ADP + H+ + 1,2-dianteisopentadecanoyl-sn-glycerol 3-phosphate (12-methyl-tetradecanoyl, anteiso-C15)  (cytosol)
   Genes: EL213_RS18895 or YPSIP31758_RS20235
   MetaNetX MNXR28714

160. isoheptadecanoyl-Diacylglycerol kinase (IHDGK), EC 2.7.1.107
   1,2-Diisoheptadecanoyl-sn-glycerol + ATP => ADP + H+ + 1,2-diisoheptadecanoyl-sn-glycerol 3-phosphate (15-methyl-hexadecanoyl, iso-C17)  (cytosol)
   Genes: EL213_RS18895 or YPSIP31758_RS20235
   MetaNetX MNXR28710

161. isohexadecanoyl-Diacylglycerol kinase (IHXDGK), EC 2.7.1.107
   1,2-Diisohexadecanoyl-sn-glycerol + ATP => ADP + H+ + 1,2-diisohexadecanoyl-sn-glycerol 3-phosphate (14-methyl-pentadecanoyl, iso-C16)  (cytosol)
   Genes: YPSIP31758_RS20235 or EL213_RS18895
   MetaNetX MNXR28715

162. isopentadecanoyl-Diacylglycerol kinase (IPDGK), EC 2.7.1.107
   1,2-Diisopentadecanoyl-sn-glycerol + ATP => ADP + H+ + 1,2-diisopentadecanoyl-sn-glycerol 3-phosphate (13-methyl-tetradecanoyl, iso-C15)  (cytosol)
   Genes: YPSIP31758_RS20235 or EL213_RS18895
   MetaNetX MNXR28713

163. isotetradecanoyl-Diacylglycerol kinase (ITDGK), EC 2.7.1.107
   1,2-Diisotetradecanoyl-sn-glycerol + ATP => ADP + H+ + 1,2-diisotetradecanoyl-sn-glycerol 3-phosphate (12-methyl-tridecanoyl, iso-C14)  (cytosol)
   Genes: YPSIP31758_RS20235 or EL213_RS18895
   MetaNetX MNXR28712

164. Lysophospholipase L1 (2-acylglycerophosphoethanolamine, n-C12:0) (LPLIPAL1E120), EC 3.1.1.5
   1-Acyl-sn-glycero-3-phosphoethanolamine (n-C12:0) + H2O => laurate + sn-Glycero-3-phosphoethanolamine + H+  (cytosol)
   Genes: YPSIP31758_RS02450 or WP_041175714.1
   MetaNetX MNXR94194

165. Glycerophosphodiester phosphodiesterase (Glycerophosphoethanolamine) (GPDDA2), EC 3.1.4.46
   sn-Glycero-3-phosphoethanolamine + H2O => Ethanolamine + Glycerol 3-phosphate + H+  (cytosol)
   Genes: (EL213_RS10250 or YPSIP31758_RS17155 or ugpQ or WP_012104314.1 or YPSIP31758_RS02645 or YPSIP31758_RS11605 or YPSIP31758_RS11580) or YPSIP31758_RS02465 or (EL213_RS10275 or WP_041175787.1)
   MetaNetX MNXR2803

166. Lysophospholipase L1 (2-acylglycerophosphoethanolamine, n-C14:0) (LPLIPAL1E140), EC 3.1.1.5
   1-Acyl-sn-glycero-3-phosphoethanolamine (n-C14:0) + H2O => sn-Glycero-3-phosphoethanolamine + H+ + tetradecanoate (n-C14:0)  (cytosol)
   Genes: YPSIP31758_RS02450 or WP_041175714.1
   MetaNetX MNXR3277

167. Lysophospholipase L1 (2-acylglycerophosphoethanolamine, n-C14:1) (LPLIPAL1E141), EC 3.1.1.5
   1-Acyl-sn-glycero-3-phosphoethanolamine (n-C14:1) + H2O => sn-Glycero-3-phosphoethanolamine + H+ + tetradecenoate (n-C14:1)  (cytosol)
   Genes: WP_041175714.1 or YPSIP31758_RS02450
   MetaNetX MNXR94195

168. Lysophospholipase L1 (2-acylglycerophosphoethanolamine, n-C16:0) (LPLIPAL1E160), EC 3.1.1.5
   1-Acyl-sn-glycero-3-phosphoethanolamine (n-C16:0) + H2O => sn-Glycero-3-phosphoethanolamine + H+ + Hexadecanoate (n-C16:0)  (cytosol)
   Genes: YPSIP31758_RS02450 or WP_041175714.1
   MetaNetX MNXR3279

169. Lysophospholipase L1 (2-acylglycerophosphoethanolamine, n-C16:1) (LPLIPAL1E161), EC 3.1.1.5
   1-Acyl-sn-glycero-3-phosphoethanolamine (n-C16:1) + H2O => sn-Glycero-3-phosphoethanolamine + H+ + Hexadecenoate (n-C16:1)  (cytosol)
   Genes: WP_041175714.1 or YPSIP31758_RS02450
   MetaNetX MNXR94196

170. Lysophospholipase L1 (2-acylglycerophosphoethanolamine, n-C18:0) (LPLIPAL1E180), EC 3.1.1.5
   1-Acyl-sn-glycero-3-phosphoethanolamine (n-C18:0) + H2O => sn-Glycero-3-phosphoethanolamine + H+ + octadecanoate (n-C18:0)  (cytosol)
   Genes: YPSIP31758_RS02450 or WP_041175714.1
   MetaNetX MNXR80382

171. Lysophospholipase L1 (2-acylglycerophosphoethanolamine, n-C18:1) (LPLIPAL1E181), EC 3.1.1.5
   1-Acyl-sn-glycero-3-phosphoethanolamine (n-C18:1) + H2O => sn-Glycero-3-phosphoethanolamine + H+ + octadecenoate (n-C18:1)  (cytosol)
   Genes: YPSIP31758_RS02450 or WP_041175714.1
   MetaNetX MNXR80383

172. Lysophospholipase L1 (2-acylglycerophosphoglycerol, n-C12:0) (LPLIPAL1G120), EC 3.1.1.5
   1-Acyl-sn-glycero-3-phosphoglycerol (n-C12:0) + H2O => laurate + Glycerophosphoglycerol + H+  (cytosol)
   Genes: WP_041175714.1 or YPSIP31758_RS02450
   MetaNetX MNXR94197

173. Glycerophosphodiester phosphodiesterase (Glycerophosphoglycerol) (GPDDA4), EC 3.1.4.46
   Glycerophosphoglycerol + H2O => Glycerol 3-phosphate + Glycerol + H+  (cytosol)
   Genes: (YPSIP31758_RS11580 or YPSIP31758_RS11605 or YPSIP31758_RS02645 or WP_012104314.1 or YPSIP31758_RS17155 or ugpQ or EL213_RS10250) or YPSIP31758_RS02465
   MetaNetX MNXR69183

174. Lysophospholipase L1 (2-acylglycerophosphoglycerol, n-C14:0) (LPLIPAL1G140), EC 3.1.1.5
   1-Acyl-sn-glycero-3-phosphoglycerol (n-C14:0) + H2O => Glycerophosphoglycerol + H+ + tetradecanoate (n-C14:0)  (cytosol)
   Genes: YPSIP31758_RS02450 or WP_041175714.1
   MetaNetX MNXR94198

175. Lysophospholipase L1 (2-acylglycerophosphoglycerol, n-C14:1) (LPLIPAL1G141), EC 3.1.1.5
   1-Acyl-sn-glycero-3-phosphoglycerol (n-C14:1) + H2O => Glycerophosphoglycerol + H+ + tetradecenoate (n-C14:1)  (cytosol)
   Genes: WP_041175714.1 or YPSIP31758_RS02450
   MetaNetX MNXR94199

176. Lysophospholipase L1 (2-acylglycerophosphoglycerol, n-C16:0) (LPLIPAL1G160), EC 3.1.1.5
   1-Acyl-sn-glycero-3-phosphoglycerol (n-C16:0) + H2O => Glycerophosphoglycerol + H+ + Hexadecanoate (n-C16:0)  (cytosol)
   Genes: YPSIP31758_RS02450 or WP_041175714.1
   MetaNetX MNXR94200

177. Lysophospholipase L1 (2-acylglycerophosphoglycerol, n-C16:1) (LPLIPAL1G161), EC 3.1.1.5
   1-Acyl-sn-glycero-3-phosphoglycerol (n-C16:1) + H2O => Glycerophosphoglycerol + H+ + Hexadecenoate (n-C16:1)  (cytosol)
   Genes: WP_041175714.1 or YPSIP31758_RS02450
   MetaNetX MNXR94201

178. Lysophospholipase L1 (2-acylglycerophosphoglycerol, n-C18:0) (LPLIPAL1G180), EC 3.1.1.5
   1-Acyl-sn-glycero-3-phosphoglycerol (n-C18:0) + H2O => Glycerophosphoglycerol + H+ + octadecanoate (n-C18:0)  (cytosol)
   Genes: YPSIP31758_RS02450 or WP_041175714.1
   MetaNetX MNXR94202

179. Lysophospholipase L1 (2-acylglycerophosphoglycerol, n-C18:1) (LPLIPAL1G181), EC 3.1.1.5
   1-Acyl-sn-glycero-3-phosphoglycerol (n-C18:1) + H2O => Glycerophosphoglycerol + H+ + octadecenoate (n-C18:1)  (cytosol)
   Genes: WP_041175714.1 or YPSIP31758_RS02450
   MetaNetX MNXR69346

180. Lysophospholipase L2 (2-acylglycerophosphotidate, n-C12:0) (LPLIPAL2A120), EC 3.1.1.5
   2-dodecanoyl-sn-glycerol 3-phosphate + H2O => laurate + Glycerol 3-phosphate + 2 H+  (cytosol)
   Genes: YPSIP31758_RS02450 or WP_041175714.1
   MetaNetX MNXR69347

181. Lysophospholipase L2 (2-acylglycerophosphotidate, n-C14:0) (LPLIPAL2A140), EC 3.1.1.5
   2-tetradecanoyl-sn-glycerol 3-phosphate + H2O => Glycerol 3-phosphate + 2 H+ + tetradecanoate (n-C14:0)  (cytosol)
   Genes: WP_041175714.1 or YPSIP31758_RS02450
   MetaNetX MNXR69348

182. Lysophospholipase L2 (2-acylglycerophosphotidate, n-C14:1) (LPLIPAL2A141), EC 3.1.1.5
   2-tetradec-7-enoyl-sn-glycerol 3-phosphate + H2O => Glycerol 3-phosphate + 2 H+ + tetradecenoate (n-C14:1)  (cytosol)
   Genes: WP_041175714.1 or YPSIP31758_RS02450
   MetaNetX MNXR69349

183. Lysophospholipase L2 (2-acylglycerophosphotidate, n-C16:0) (LPLIPAL2A160), EC 3.1.1.5
   2-hexadecanoyl-sn-glycerol 3-phosphate + H2O => Glycerol 3-phosphate + 2 H+ + Hexadecanoate (n-C16:0)  (cytosol)
   Genes: YPSIP31758_RS02450 or WP_041175714.1
   MetaNetX MNXR83224

184. Lysophospholipase L2 (2-acylglycerophosphotidate, n-C16:1) (LPLIPAL2A161), EC 3.1.1.5
   2-hexadec-9-enoyl-sn-glycerol 3-phosphate + H2O => Glycerol 3-phosphate + 2 H+ + Hexadecenoate (n-C16:1)  (cytosol)
   Genes: YPSIP31758_RS02450 or WP_041175714.1
   MetaNetX MNXR80385

185. Lysophospholipase L2 (2-acylglycerophosphotidate, n-C18:0) (LPLIPAL2A180), EC 3.1.1.5
   2-octadecanoyl-sn-glycerol 3-phosphate + H2O => Glycerol 3-phosphate + 2 H+ + octadecanoate (n-C18:0)  (cytosol)
   Genes: WP_041175714.1 or YPSIP31758_RS02450
   MetaNetX MNXR83225

186. Lysophospholipase L2 (2-acylglycerophosphotidate, n-C18:1) (LPLIPAL2A181), EC 3.1.1.5
   2-octadec-11-enoyl-sn-glycerol 3-phosphate + H2O => Glycerol 3-phosphate + 2 H+ + octadecenoate (n-C18:1)  (cytosol)
   Genes: YPSIP31758_RS02450 or WP_041175714.1
   MetaNetX MNXR69352

187. Lysophospholipase L2 (2-acylglycerophosphoethanolamine, n-C12:0) (LPLIPAL2E120), EC 3.1.1.5
   2-Acyl-sn-glycero-3-phosphoethanolamine (n-C12:0) + H2O => laurate + sn-Glycero-3-phosphoethanolamine + H+  (cytosol)
   Genes: YPSIP31758_RS02450 or WP_041175714.1
   MetaNetX MNXR94217

188. Lysophospholipase L2 (2-acylglycerophosphoethanolamine, n-C14:0) (LPLIPAL2E140), EC 3.1.1.5
   2-Acyl-sn-glycero-3-phosphoethanolamine (n-C14:0) + H2O => sn-Glycero-3-phosphoethanolamine + H+ + tetradecanoate (n-C14:0)  (cytosol)
   Genes: YPSIP31758_RS02450 or WP_041175714.1
   MetaNetX MNXR3312

189. Lysophospholipase L2 (2-acylglycerophosphoethanolamine, n-C14:1) (LPLIPAL2E141), EC 3.1.1.5
   2-Acyl-sn-glycero-3-phosphoethanolamine (n-C14:1) + H2O => sn-Glycero-3-phosphoethanolamine + H+ + tetradecenoate (n-C14:1)  (cytosol)
   Genes: YPSIP31758_RS02450 or WP_041175714.1
   MetaNetX MNXR94218

190. Lysophospholipase L2 (2-acylglycerophosphoethanolamine, n-C16:0) (LPLIPAL2E160), EC 3.1.1.5
   2-Acyl-sn-glycero-3-phosphoethanolamine (n-C16:0) + H2O => sn-Glycero-3-phosphoethanolamine + H+ + Hexadecanoate (n-C16:0)  (cytosol)
   Genes: WP_041175714.1 or YPSIP31758_RS02450
   MetaNetX MNXR69370

191. Lysophospholipase L2 (2-acylglycerophosphoethanolamine, n-C16:1) (LPLIPAL2E161), EC 3.1.1.5
   2-Acyl-sn-glycero-3-phosphoethanolamine (n-C16:1) + H2O => sn-Glycero-3-phosphoethanolamine + H+ + Hexadecenoate (n-C16:1)  (cytosol)
   Genes: WP_041175714.1 or YPSIP31758_RS02450
   MetaNetX MNXR94219

192. Lysophospholipase L2 (2-acylglycerophosphoethanolamine, n-C18:0) (LPLIPAL2E180), EC 3.1.1.5
   2-Acyl-sn-glycero-3-phosphoethanolamine (n-C18:0) + H2O => sn-Glycero-3-phosphoethanolamine + H+ + octadecanoate (n-C18:0)  (cytosol)
   Genes: WP_041175714.1 or YPSIP31758_RS02450
   MetaNetX MNXR69371

193. Lysophospholipase L2 (2-acylglycerophosphoethanolamine, n-C18:1) (LPLIPAL2E181), EC 3.1.1.5
   2-Acyl-sn-glycero-3-phosphoethanolamine (n-C18:1) + H2O => sn-Glycero-3-phosphoethanolamine + H+ + octadecenoate (n-C18:1)  (cytosol)
   Genes: YPSIP31758_RS02450 or WP_041175714.1
   MetaNetX MNXR94220

194. Lysophospholipase L2 (2-acylglycerophosphoglycerol, n-C12:0) (LPLIPAL2G120), EC 3.1.1.5
   2-Acyl-sn-glycero-3-phosphoglycerol (n-C12:0) + H2O => laurate + Glycerophosphoglycerol + H+  (cytosol)
   Genes: YPSIP31758_RS02450 or WP_041175714.1
   MetaNetX MNXR94221

195. Lysophospholipase L2 (2-acylglycerophosphoglycerol, n-C14:0) (LPLIPAL2G140), EC 3.1.1.5
   2-Acyl-sn-glycero-3-phosphoglycerol (n-C14:0) + H2O => Glycerophosphoglycerol + H+ + tetradecanoate (n-C14:0)  (cytosol)
   Genes: WP_041175714.1 or YPSIP31758_RS02450
   MetaNetX MNXR94222

196. Lysophospholipase L2 (2-acylglycerophosphoglycerol, n-C14:1) (LPLIPAL2G141), EC 3.1.1.5
   2-Acyl-sn-glycero-3-phosphoglycerol (n-C14:1) + H2O => Glycerophosphoglycerol + H+ + tetradecenoate (n-C14:1)  (cytosol)
   Genes: YPSIP31758_RS02450 or WP_041175714.1
   MetaNetX MNXR94223

197. Lysophospholipase L2 (2-acylglycerophosphoglycerol, n-C16:0) (LPLIPAL2G160), EC 3.1.1.5
   2-Acyl-sn-glycero-3-phosphoglycerol (n-C16:0) + H2O => Glycerophosphoglycerol + H+ + Hexadecanoate (n-C16:0)  (cytosol)
   Genes: WP_041175714.1 or YPSIP31758_RS02450
   MetaNetX MNXR94224

198. Lysophospholipase L2 (2-acylglycerophosphoglycerol, n-C16:1) (LPLIPAL2G161), EC 3.1.1.5
   2-Acyl-sn-glycero-3-phosphoglycerol (n-C16:1) + H2O => Glycerophosphoglycerol + H+ + Hexadecenoate (n-C16:1)  (cytosol)
   Genes: WP_041175714.1 or YPSIP31758_RS02450
   MetaNetX MNXR94225

199. Lysophospholipase L2 (2-acylglycerophosphoglycerol, n-C18:0) (LPLIPAL2G180), EC 3.1.1.5
   2-Acyl-sn-glycero-3-phosphoglycerol (n-C18:0) + H2O => Glycerophosphoglycerol + H+ + octadecanoate (n-C18:0)  (cytosol)
   Genes: YPSIP31758_RS02450 or WP_041175714.1
   MetaNetX MNXR94226

200. Lysophospholipase L2 (2-acylglycerophosphoglycerol, n-C18:1) (LPLIPAL2G181), EC 3.1.1.5
   2-Acyl-sn-glycero-3-phosphoglycerol (n-C18:1) + H2O => Glycerophosphoglycerol + H+ + octadecenoate (n-C18:1)  (cytosol)
   Genes: YPSIP31758_RS02450 or WP_041175714.1
   MetaNetX MNXR94227

201. Serine-phosphoethanolamine ethanolaminephosphohydrolase (SERPEAPH)
   H2O + Serine phosphoethanolamine <=> O-phosphonatoethanaminium(1-) + H+ + L-serine  (cytosol)
   Genes: YPSIP31758_RS06945 or WP_012104776.1 or YPSIP31758_RS04250

202. Phosphoethanolamine Cytidyltransferase (PETHCT), EC 2.7.7.14
   CTP + O-phosphonatoethanaminium(1-) + H+ => CDP-ethanolamine(1-) + Diphosphate  (cytosol)
   Genes: YPSIP31758_RS15965
   Rhea 24595; KEGG R02038; MetaNetX MNXR102498

203. Alkyl Acylglycerol Phosphoethanolamine Transferase (AGLPET)
   1-alkyl 2-acylglycerol + CDP-ethanolamine(1-) + H+ => 1-alkyl 2-acylglycerol 3-phosphoethanolamine + CMP + H2O  (cytosol)
   Genes: mraY or YPSIP31758_RS18265

204. S-Adenosyl-L-Methionine:Ethanolamine-Phosphate N-Methyltransferase (r0480), EC 2.1.1.103
   S-Adenosyl-L-methionine + O-phosphonatoethanaminium(1-) <=> N-methylethanolaminium phosphate(1-) + S-Adenosyl-L-homocysteine + H+  (cytosol)
   Genes: hemX
   KEGG R02037; MetaNetX MNXR105345

205. CTP:N-methylethanolamine-phosphate cytidylyltransferase (MEAPCT)
   N-methylethanolaminium phosphate(1-) + CTP + H+ <=> CDP-N-methylethanolamine + Diphosphate  (cytosol)
   Genes: ispD or YPSIP31758_RS17840